Organism: Beta vulgaris subsp. vulgaris
Source: MapMan bin assignment (MapMan store resource 534)

Genes assigned to this bin (2):
- bv5_109330_prus
- bv7_171470_wdks

MapMan bin: DNA damage response > nucleotide excision repair (NER) > transcription-coupled nucleotide excision repair (TC-NER) > deubiquitinase (UBP12-13)
Identifier: 14.6.2.3
Parent bin: DNA damage response > nucleotide excision repair (NER) > transcription-coupled nucleotide excision repair (TC-NER)
